Organism: Rattus norvegicus (translated from human by orthology)
Evidence: text mining, prediction, high-throughput screens or automatic expansion of pathway diagrams; not curated as such by hand

Text-mined or predicted regulation:
1. Transcription factors without a cited paper, each regulates transcription of [this gene product]: A0A8I5ZMQ8 [ENCODE-proximal, PAZAR, DoRothEA confidence D]; Esr1, Foxp1, Hnf4a, Mitf [PAZAR, DoRothEA confidence D]

Target: D3ZGN3
Identifier: D3ZGN3